Organism: Gossypium hirsutum
Source: MapMan bin assignment (PLAZA 5.0)

Adenosine dimethylase (2):
Gohir.D07G132600, Gohir.A07G128300

Adenosine dimethylase (2):
Gohir.D03G011700, Gohir.A02G168300

Adenosine dimethylase (2):
Gohir.D11G088800, Gohir.A11G084700

Guanosine methyltransferase (2):
Gohir.A08G018100 Gohir.D08G028700

C/D small nucleolar ribonucleoprotein (snoRNP) complex (22):
Gohir.A06G056600, Gohir.A06G171400, Gohir.A07G052200, Gohir.A08G098400, Gohir.A08G213700, Gohir.A08G238900, Gohir.A09G042300, Gohir.A11G011500, Gohir.A11G035800, Gohir.A11G257400, Gohir.A13G171550, Gohir.D06G055000, Gohir.D06G179500, Gohir.D07G056700, Gohir.D08G110000, Gohir.D08G230800, Gohir.D08G259600, Gohir.D09G043254, Gohir.D11G010700, Gohir.D11G039400, Gohir.D11G267300, Gohir.D13G177100

MapMan bin: Protein biosynthesis > ribosome biogenesis > rRNA biosynthesis > post-transcriptional rRNA modification > methylation
Identifier: 17.1.1.2.1
Parent bin: Protein biosynthesis > ribosome biogenesis > rRNA biosynthesis > post-transcriptional rRNA modification
Child terms with annotated genes: Protein biosynthesis > ribosome biogenesis > rRNA biosynthesis > post-transcriptional rRNA modification > methylation > rRNA adenosine dimethylase (DIM1A) (2); Protein biosynthesis > ribosome biogenesis > rRNA biosynthesis > post-transcriptional rRNA modification > methylation > rRNA adenosine dimethylase (DIM1B) (2); Protein biosynthesis > ribosome biogenesis > rRNA biosynthesis > post-transcriptional rRNA modification > methylation > rRNA adenosine dimethylase (PFC) (2); Protein biosynthesis > ribosome biogenesis > rRNA biosynthesis > post-transcriptional rRNA modification > methylation > rRNA guanosine methyltransferase (RID2/Bud23/WBSCR22) (2); Protein biosynthesis > ribosome biogenesis > rRNA biosynthesis > post-transcriptional rRNA modification > methylation > C/D small nucleolar ribonucleoprotein (snoRNP) rRNA methylation complex (22)
